Organism: Halorubrum aidingense JCM 13560. Proteins placed by automatic annotation (unreviewed entries).

Sub-pathway: menaquinol from 1,4-dihydroxy-2-naphthoate
Step 1 of 2: 1,4-dihydroxy-2-naphthoate polyprenyltransferase (EC 2.5.1.74). Genes: menA (C461_03592, M0PF50)
  an all-trans-polyprenyl diphosphate + 1,4-dihydroxy-2-naphthoate + H(+) = a 2-demethylmenaquinol + CO2 + diphosphate [RHEA:26478]

Not placed at a step:
Member: o-succinylbenzoate synthase (EC 4.2.1.113). Genes: menC (C461_03587, M0PIU9)
  (1R,6R)-6-hydroxy-2-succinyl-cyclohexa-2,4-diene-1-carboxylate = 2-succinylbenzoate + H2O [RHEA:10196]
Member: o-succinylbenzoate--CoA ligase (EC 6.2.1.26). Genes: menE (C461_06749, M0PHJ5)
  2-succinylbenzoate + ATP + CoA = 2-succinylbenzoyl-CoA + AMP + diphosphate [RHEA:17009]
Member: 1,4-dihydroxy-2-naphthoyl-CoA synthase (EC 4.1.3.36). Genes: menB (C461_08719, M0PCA9)
  2-succinylbenzoyl-CoA + H(+) = 1,4-dihydroxy-2-naphthoyl-CoA + H2O [RHEA:26562]

Pathway: menaquinone biosynthesis (quinol/quinone metabolism) in Halorubrum aidingense JCM 13560.
